Organism: Glycine max
Source: MapMan bin assignment (PLAZA 5.0)

Inner envelope component (2):
LOC100796587, LOC100813866

Outer envelope component (2):
LOC100781757, LOC100794612

MapMan bin: Cytoskeleton organisation > nuclear dynamics > nuclear movement > SUN-WIP cytoskeleton-nucleoskeleton-linker complex
Identifier: 20.4.2.1
Parent bin: Cytoskeleton organisation > nuclear dynamics > nuclear movement
Child terms with annotated genes: Cytoskeleton organisation > nuclear dynamics > nuclear movement > SUN-WIP cytoskeleton-nucleoskeleton-linker complex > inner nuclear envelope component Cter-SUN (2); Cytoskeleton organisation > nuclear dynamics > nuclear movement > SUN-WIP cytoskeleton-nucleoskeleton-linker complex > outer nuclear envelope component WIP (2)
